1,4-dihydroxy-2-naphthoate biosynthesis in Niallia alba

Class: Quinol/quinone metabolism. Proteins placed by automatic annotation (unreviewed entries).

Sub-pathway: 1,4-dihydroxy-2-naphthoate from chorismate
Step 2 of 7: 2-succinyl-5-enolpyruvyl-6-hydroxy-3-cyclohexene-1-carboxylic-acid synthase (EC 2.2.1.9). Genes: menD (HHU08_18075, A0A7Y0KAH6)
  isochorismate + 2-oxoglutarate + H(+) = 5-enolpyruvoyl-6-hydroxy-2-succinyl-cyclohex-3-ene-1-carboxylate + CO2 [RHEA:25593]
Step 3 of 7: 2-succinyl-6-hydroxy-2,4-cyclohexadiene-1-carboxylate synthase (EC 4.2.99.20). Genes: menH (HHU08_18070, A0A7Y0KAY3)
  5-enolpyruvoyl-6-hydroxy-2-succinyl-cyclohex-3-ene-1-carboxylate = (1R,6R)-6-hydroxy-2-succinyl-cyclohexa-2,4-diene-1-carboxylate + pyruvate [RHEA:25597]
Step 4 of 7: o-succinylbenzoate synthase (EC 4.2.1.113). Genes: menC (HHU08_16480, A0A7Y0KA00)
  (1R,6R)-6-hydroxy-2-succinyl-cyclohexa-2,4-diene-1-carboxylate = 2-succinylbenzoate + H2O [RHEA:10196]
Step 5 of 7: o-succinylbenzoate--CoA ligase (EC 6.2.1.26). Genes: menE (HHU08_18060, A0A7Y0PNI3)
  2-succinylbenzoate + ATP + CoA = 2-succinylbenzoyl-CoA + AMP + diphosphate [RHEA:17009]
Step 6 of 7: 1,4-dihydroxy-2-naphthoyl-CoA synthase (EC 4.1.3.36). Genes: menB (HHU08_18065, A0A7Y0KAK6)
  2-succinylbenzoyl-CoA + H(+) = 1,4-dihydroxy-2-naphthoyl-CoA + H2O [RHEA:26562]
